A KEGG organism pathway
Organism: Mycosarcoma maydis (Eukaryotes > Fungi > Basidiomycetes > Ustilaginomycetes)
Derived from the reference map by orthology, which does not show that the pathway is active here.
Only part of this genome's gene assignments is listed here.

Reaction sequence 1
(1) Nitrate => Nitrite. Nitrite + NAD+ + H2O <=> Nitrate + NADH + H+ (R00794, EC 1.7.1.1, 1.7.1.2). Catalysed by nitrate reductase (NAD(P)H): UMAG_03847. Alternatively: Nitrite + NADP+ + H2O <=> Nitrate + NADPH + H+ (R00796, EC 1.7.1.2, 1.7.1.3). Catalysed by nitrate reductase (NAD(P)H): UMAG_03847.
(2) Nitrite => Ammonia. Ammonia + 3 NAD+ + 2 H2O <=> Nitrite + 3 NADH + 3 H+ (R00787, EC 1.7.1.4). Catalysed by nitrite reductase (NAD(P)H): UMAG_11104. Alternatively: Ammonia + 3 NADP+ + 2 H2O <=> Nitrite + 3 NADPH + 3 H+ (R00789, EC 1.7.1.4). Catalysed by nitrite reductase (NAD(P)H): UMAG_11104.

Further reactions
- Ammonia => L-Glutamine. ATP + L-Glutamate + Ammonia <=> ADP + Orthophosphate + L-Glutamine (R00253, EC 6.3.1.2). Catalysed by glutamine synthetase: UMAG_05971, UMAG_11098.
- L-Glutamate <=> Ammonia. L-Glutamate + NAD+ + H2O <=> 2-Oxoglutarate + Ammonia + NADH + H+ (R00243, EC 1.4.1.2). Catalysed by glutamate dehydrogenase: UMAG_05984.
- L-Glutamate <=> Ammonia. L-Glutamate + NADP+ + H2O <=> 2-Oxoglutarate + Ammonia + NADPH + H+ (R00248, EC 1.4.1.4). Catalysed by glutamate dehydrogenase (NADP+): UMAG_02801.
- L-Glutamine => L-Glutamate. 2 L-Glutamate + NAD+ <=> L-Glutamine + 2-Oxoglutarate + NADH + H+ (R00093, EC 1.4.1.14). Catalysed by glutamate synthase (NADH): UMAG_03850.
- CO2 => HCO3-. HCO3- + H+ <=> CO2 + H2O (R10092, EC 4.2.1.1). Catalysed by carbonic anhydrase: UMAG_10053.
- HCO3- + Cyanate => Carbamate. Cyanate + H+ + HCO3- <=> CO2 + Carbamate (R03546, EC 4.2.1.104). Catalysed by cyanate lyase: UMAG_11378.
- 2-Nitropropane => Nitrite. Ethylnitronate + Oxygen + Reduced FMN <=> Acetaldehyde + Nitrite + FMN + H2O (R00025, EC 1.13.12.16). Catalysed by nitronate monooxygenase: UMAG_01922.

Name of this pathway: Nitrogen metabolism - Mycosarcoma maydis
KEGG pathway uma00910
Class: Metabolism > Energy metabolism

The biological process of the nitrogen cycle is a complex interplay among different microorganisms catalyzing different reactions, where nitrogen is found in various oxidation states ranging from +5 in nitrate to -3 in ammonia. The core nitrogen cycle involves four reduction pathways and two oxidation pathways. Nitrogen fixation is the process of reducing atmospheric molecular nitrogen to ammonia, a biologically useful reduced form incorporated into amino acids and other vital compounds. The ability of fixing atmospheric nitrogen by the nitrogenase enzyme complex is present in restricted prokaryotes (diazotrophs). The other reduction pathways are assimilatory nitrate reduction and dissimilatory nitrate reduction both for conversion to ammonia, and denitrification. Denitrification is a respiration in which nitrate or nitrite is reduced as a terminal electron acceptor under low oxygen or anoxic conditions, producing gaseous nitrogen compounds (N2, NO and N2O) to the atmosphere. The two oxidation pathways are nitrification and anaerobic ammonium oxidation (anammox). Nitrification is the oxidation of ammonia (NH3) with oxygen into nitrite followed by the oxidation of nitrite into nitrate. The first step is performed by ammonia-oxidizing microorganisms (e.g., Nitrosomonas and Nitrosococcus) and the second step by nitrite-oxidizing microorganisms (e.g., Nitrobacter). Anammox is a biochemical process of oxidizing ammonium (NH4+) into dinitrogen gas (N2) using nitrite as an electron acceptor. It occurs in the anammoxosome, a membrane bound compartment inside the cytoplasm, of anammox bacteria (e.g., Planctomycetes).

Modules complete in this genome
- Assimilatory nitrate reduction, nitrate => ammonia (M00531)
